L-proline degradation into L-glutamate in Proteus columbae

Class: Amino-acid degradation. Proteins placed by automatic annotation (unreviewed entries).

Sub-pathway: L-glutamate from L-proline
Step 2 of 2: L-glutamate gamma-semialdehyde dehydrogenase (EC 1.2.1.88); proline dehydrogenase (EC 1.5.5.2). Genes: putA (F1325_11340, A0A6I7DAK5)
  L-glutamate 5-semialdehyde + NAD(+) + H2O = L-glutamate + NADH + 2 H(+) [RHEA:30235]
  L-proline + a quinone = (S)-1-pyrroline-5-carboxylate + a quinol + H(+) [RHEA:23784]
